Organism: Homo sapiens

Components:
1. FUOM (Fucose mutarotase, UniProt A2VDF0)
2. GBX1 (Homeobox protein GBX-1, UniProt Q14549)

hu.MAP: huMAP3_07606.1
Evidence: machine learning method evidence used in automatic assertion (ECO:0008004)

Complex: Predicted complex FUOM-GBX1
Complex Portal accession: CPX-21320